# Cell cycle organisation > DNA replication > preinitiation > origin recognition complex > component ORC2

Organism: Hordeum vulgare
Source: MapMan bin assignment (PLAZA 5.0)

Genes assigned to this bin (1):
- Horvu_MOREX_4H01G452900

Identifier: 13.2.1.1.2
Parent bin: Cell cycle organisation > DNA replication > preinitiation > origin recognition complex
